Organism: Flaviramulus BrNp1-15, genome GCF_022259695.1 (Bacteroidota); 11 of 11 orthologous groups of one pathway present.

- MurA, UDP-N-acetylglucosamine enolpyruvyl transferase (COG0766; EC 2.5.1.7): MBM09_RS11930 (WP_238673957.1, 435 aa)
  phosphoenolpyruvate + UDP-N-acetyl-alpha-D-glucosamine = UDP-N-acetyl-3-O-(1-carboxyvinyl)-alpha-D-glucosamine + phosphate
- MurB, UDP-N-acetylmuramate dehydrogenase (COG0812; 1.3.1.98): MBM09_RS05845 (WP_238675910.1, 337 aa)
  UDP-N-acetyl-alpha-D-muramate + NADP(+) = UDP-N-acetyl-3-O-(1-carboxyvinyl)-alpha-D-glucosamine + NADPH + H(+)
- MurC, UDP-N-acetylmuramate-alanine ligase (COG0773; EC 6.3.2.8): MBM09_RS04255 (WP_238675617.1, 451 aa), MBM09_RS05250 (WP_238675795.1, 450 aa)
  UDP-N-acetyl-alpha-D-muramate + L-alanine + ATP = UDP-N-acetyl-alpha-D-muramoyl-L-alanine + ADP + phosphate + H(+)
- MurD, UDP-N-acetylmuramoylalanine-D-glutamate ligase (COG0771; EC 6.3.2.9): MBM09_RS05230 (WP_238675792.1, 445 aa)
  UDP-N-acetyl-alpha-D-muramoyl-L-alanine + D-glutamate + ATP = UDP-N-acetyl-alpha-D-muramoyl-L-alanyl-D-glutamate + ADP + phosphate + H(+)
- MurE, UDP-N-acetylmuramyl tripeptide synthase (COG0769; EC 6.3.2.13): MBM09_RS05220 (WP_238675790.1, 487 aa)
  UDP-N-acetyl-alpha-D-muramoyl-L-alanyl-D-glutamate + meso-2,6-diaminopimelate + ATP = UDP-N-acetyl-alpha-D-muramoyl-L-alanyl-gamma-D-glutamyl-meso-2,6-diaminopimelate + ADP + phosphate + H(+)
- MurF, UDP-N-acetylmuramyl pentapeptide synthase (COG0770; EC 6.3.2.10): MBM09_RS04050 (WP_238675576.1, 424 aa)
  UDP-N-acetyl-alpha-D-muramoyl-L-alanyl-gamma-D-glutamyl-L-lysine + D-alanyl-D-alanine + ATP = UDP-N-acetyl-alpha-D-muramoyl-L-alanyl-gamma-D-glutamyl-L-lysyl-D-alanyl-D-alanine + ADP + phosphate + H(+)
- Rfe, UDP-N-acetylmuramyl pentapeptide phosphotransferase/UDP-N-acetylglucosamine-1-phosphate transferase (COG0472; EC 2.7.8.13): MBM09_RS05225 (WP_238675791.1, 413 aa)
  UDP-N-acetyl-alpha-D-muramoyl-L-alanyl-gamma-D-glutamyl-L-lysyl-D-alanyl-D-alanine + di-trans,octa-cis-undecaprenyl phosphate = Mur2Ac(oyl-L-Ala-gamma-D-Glu-L-Lys-D-Ala-D-Ala)-di-trans,octa-cis-undecaprenyl diphosphate + UMP
- MurG, UDP-N-acetylglucosamine:LPS N-acetylglucosamine transferase (COG0707; EC 2.4.1.227): MBM09_RS05245 (WP_238676318.1, 371 aa), MBM09_RS06190 (WP_238675977.1, 464 aa)
  Mur2Ac(oyl-L-Ala-gamma-D-Glu-L-Lys-D-Ala-D-Ala)-di-trans,octa-cis-undecaprenyl diphosphate + UDP-N-acetyl-alpha-D-glucosamine = beta-D-GlcNAc-(1->4)-Mur2Ac(oyl-L-Ala-gamma-D-Glu-L-Lys-D-Ala-D-Ala)-di-trans,octa-cis-undecaprenyl diphosphate + UDP + H(+)
- MurI, Glutamate racemase (COG0796; EC 5.1.1.3): MBM09_RS00035 (WP_238674745.1, 259 aa)
  L-glutamate = D-glutamate
- DdlA, D-alanine-D-alanine ligase (COG1181; EC 6.3.2.4): MBM09_RS13490 (WP_238674245.1, 324 aa)
  2 D-alanine + ATP = D-alanyl-D-alanine + ADP + phosphate + H(+)
- Alr, Alanine racemase (COG0787; EC 5.1.1.1): MBM09_RS01430 (WP_238675067.1, 368 aa)
  L-alanine = D-alanine

Pathway or system: Mureine biosynthesis.
